Glycolysis in Arthrobacter agilis

Class: Carbohydrate degradation. Proteins placed by automatic annotation (unreviewed entries).

Sub-pathway: D-glyceraldehyde 3-phosphate and glycerone phosphate from D-glucose
Step 2 of 4: glucose-6-phosphate isomerase (EC 5.3.1.9). Genes: pgi (CVO76_05420, A0A2L0UD06)
  alpha-D-glucose 6-phosphate = beta-D-fructose 6-phosphate [RHEA:11816]
Step 3 of 4: 6-phosphofructokinase (EC 2.7.1.11). Genes: pfkA (CVO76_09160, A0A2L0UEZ4)
  beta-D-fructose 6-phosphate + ATP = beta-D-fructose 1,6-bisphosphate + ADP + H(+) [RHEA:16109]
Step 4 of 4: fructose-bisphosphate aldolase (EC 4.1.2.13). Genes: CVO76_01815 (A0A2L0UBB0)
  beta-D-fructose 1,6-bisphosphate = D-glyceraldehyde 3-phosphate + dihydroxyacetone phosphate [RHEA:14729]

Sub-pathway: D-glyceraldehyde 3-phosphate from glycerone phosphate
Step 1 of 1: triose-phosphate isomerase (EC 5.3.1.1). Genes: tpiA (CVO76_05395, A0A2L0UD05), CVO76_14255 (A0A2L0UHF3)
  D-glyceraldehyde 3-phosphate = dihydroxyacetone phosphate [RHEA:18585]

Sub-pathway: pyruvate from D-glyceraldehyde 3-phosphate
Step 2 of 5: phosphoglycerate kinase (EC 2.7.2.3). Genes: pgk (CVO76_05390, A0A2L0UD21)
  (2R)-3-phosphoglycerate + ATP = (2R)-3-phospho-glyceroyl phosphate + ADP [RHEA:14801]
Step 3 of 5: phosphoglycerate mutase (2,3-diphosphoglycerate-dependent) (EC 5.4.2.11); phosphoglycerate mutase (2,3-diphosphoglycerate-independent) (EC 5.4.2.12). Genes: gpmA (CVO76_02310, A0A2L0UBI7)
  (2R)-2-phosphoglycerate = (2R)-3-phosphoglycerate [RHEA:15901]
Step 4 of 5: phosphopyruvate hydratase (EC 4.2.1.11). Genes: eno (CVO76_03250, A0A2L0UC16)
  (2R)-2-phosphoglycerate = phosphoenolpyruvate + H2O [RHEA:10164]
Step 5 of 5: pyruvate kinase (EC 2.7.1.40). Genes: pyk (CVO76_05175, A0A2L0UCT6)
  pyruvate + ATP = phosphoenolpyruvate + ADP + H(+) [RHEA:18157]
